Protein lipoylation via exogenous pathway in Thermoflavimicrobium dichotomicum

Class: Protein modification. Proteins placed by automatic annotation (unreviewed entries).

Sub-pathway: protein N(6)-(lipoyl)lysine from lipoate
Step 1 of 2: lipoate--protein ligase (EC 6.3.1.20). Genes: SAMN05421852_11513 (A0A1I3T162)
  L-lysyl-[lipoyl-carrier protein] + (R)-lipoate + ATP = N(6)-[(R)-lipoyl]-L-lysyl-[lipoyl-carrier protein] + AMP + diphosphate + H(+) [RHEA:49288]
